Predicted complex AGBL2-NUDT5-PPAT-RFLNB and others
Organism: Homo sapiens
Complex Portal accession: CPX-23479

Components:
PPAT (Amidophosphoribosyltransferase, UniProt Q06203)
AGBL2 (Cytosolic carboxypeptidase 2, UniProt Q5U5Z8)
SKA3 (Spindle and kinetochore-associated protein 3, UniProt Q8IX90)
RFLNB (Refilin-B, UniProt Q8N5W9)
SKA2 (Spindle and kinetochore-associated protein 2, UniProt Q8WVK7)
SKA1 (SKA complex subunit 1, UniProt Q96BD8)
NUDT5 (ADP-sugar pyrophosphatase, UniProt Q9UKK9)

hu.MAP: huMAP3_10080.1
Evidence: machine learning method evidence used in automatic assertion (ECO:0008004)